A KEGG organism pathway
Organism: Roseovarius sp. AK1035 (Prokaryotes > Bacteria > Alphaproteobacteria > Roseovarius)
Genes are placed on KEGG's reference pathway by orthology. The organism may not use every step.

Reaction sequence 1:
Step 1: beta-D-Glucose 6-phosphate => D-Glucono-1,5-lactone 6-phosphate. beta-D-Glucose 6-phosphate + NADP+ <=> D-Glucono-1,5-lactone 6-phosphate + NADPH + H+ (R02736, EC 1.1.1.363, 1.1.1.49). Catalysed by glucose-6-phosphate 1-dehydrogenase: RAK1035_1783, RAK1035_3413. Alternatively: beta-D-Glucose 6-phosphate + NAD+ <=> D-Glucono-1,5-lactone 6-phosphate + NADH + H+ (R10907, EC 1.1.1.363). Catalysed by glucose-6-phosphate 1-dehydrogenase: RAK1035_1783, RAK1035_3413.
Step 2: D-Glucono-1,5-lactone 6-phosphate => 6-Phospho-D-gluconate. D-Glucono-1,5-lactone 6-phosphate + H2O <=> 6-Phospho-D-gluconate (R02035, EC 3.1.1.31). Catalysed by 6-phosphogluconolactonase: RAK1035_3414.
Step 3: 6-Phospho-D-gluconate => D-Ribulose 5-phosphate. 6-Phospho-D-gluconate + NADP+ <=> D-Ribulose 5-phosphate + CO2 + NADPH + H+ (R01528, EC 1.1.1.44). Catalysed by 6-phosphogluconate dehydrogenase: RAK1035_3347. Alternatively: 6-Phospho-D-gluconate + NAD+ <=> D-Ribulose 5-phosphate + CO2 + NADH + H+ (R10221, EC 1.1.1.343). Catalysed by 6-phosphogluconate dehydrogenase: RAK1035_3347.

Reaction sequence 2 (genes listed for only part of it):
Step 1: D-Fructose 6-phosphate + D-Glyceraldehyde 3-phosphate <=> D-Erythrose 4-phosphate + D-Xylulose 5-phosphate (R01067, EC 2.2.1.1). Catalysed by transketolase: RAK1035_3563.
Step 2: D-Erythrose 4-phosphate + D-Fructose 6-phosphate <=> Sedoheptulose 7-phosphate + D-Glyceraldehyde 3-phosphate. Sedoheptulose 7-phosphate + D-Glyceraldehyde 3-phosphate <=> D-Erythrose 4-phosphate + D-Fructose 6-phosphate (R08575, EC 2.2.1.2). Catalysed by transaldolase: RAK1035_2694.
Step 3: Sedoheptulose 7-phosphate + D-Glyceraldehyde 3-phosphate <=> D-Ribose 5-phosphate + D-Xylulose 5-phosphate (R01641, EC 2.2.1.1). Catalysed by transketolase: RAK1035_3563.
Step 4: D-Xylulose 5-phosphate <=> D-Ribulose 5-phosphate. D-Ribulose 5-phosphate <=> D-Xylulose 5-phosphate (R01529, EC 5.1.3.1). Catalysed by ribulose-phosphate 3-epimerase: RAK1035_0660.
Step 5: D-Ribulose 5-phosphate <=> D-Ribose 5-phosphate. Reaction R01056. No gene is listed for this step.

Reaction sequence 3:
Step 1: beta-D-Glucose 6-phosphate => D-Glucono-1,5-lactone 6-phosphate. Reaction R02736 (RAK1035_1783, RAK1035_3413), as in step 1 of reaction sequence 1.
Step 2: D-Glucono-1,5-lactone 6-phosphate => 6-Phospho-D-gluconate. Reaction R02035 (RAK1035_3414), as in step 2 of reaction sequence 1.
Step 3: 6-Phospho-D-gluconate => 2-Dehydro-3-deoxy-6-phospho-D-gluconate. 6-Phospho-D-gluconate <=> 2-Dehydro-3-deoxy-6-phospho-D-gluconate + H2O (R02036, EC 4.2.1.12). Catalysed by phosphogluconate dehydratase: RAK1035_1784.
Step 4: 2-Dehydro-3-deoxy-6-phospho-D-gluconate <=> D-Glyceraldehyde 3-phosphate + Pyruvate (R05605, EC 4.1.2.14). Catalysed by 2-dehydro-3-deoxyphosphogluconate aldolase / (4S)-4-hydroxy-2-oxoglutarate aldolase: RAK1035_1785.

Reaction sequence 4 (genes listed for only part of it):
Step 1: beta-D-Glucose 6-phosphate => D-Glucono-1,5-lactone 6-phosphate. Reaction R02736 (RAK1035_1783, RAK1035_3413), as in step 1 of reaction sequence 1. Alternatively: Reaction R10907 (RAK1035_1783, RAK1035_3413), as in step 1 of reaction sequence 1.
Step 2: D-Glucono-1,5-lactone 6-phosphate => 6-Phospho-D-gluconate. Reaction R02035 (RAK1035_3414), as in step 2 of reaction sequence 1.
Step 3: 6-Phospho-D-gluconate => D-Ribulose 5-phosphate. Reaction R01528 (RAK1035_3347), as in step 3 of reaction sequence 1. Alternatively: Reaction R10221 (RAK1035_3347), as in step 3 of reaction sequence 1.
Step 4: D-Ribulose 5-phosphate <=> D-Xylulose 5-phosphate. Reaction R01529 (RAK1035_0660), as in step 4 of reaction sequence 2.
Step 5: From the product of step 3: D-Ribulose 5-phosphate <=> D-Ribose 5-phosphate. Reaction R01056. No gene is listed for this step.
Step 6: D-Ribose 5-phosphate + D-Xylulose 5-phosphate <=> Sedoheptulose 7-phosphate + D-Glyceraldehyde 3-phosphate. Reaction R01641 (RAK1035_3563), as in step 3 of reaction sequence 2.
Step 7: Sedoheptulose 7-phosphate + D-Glyceraldehyde 3-phosphate <=> D-Erythrose 4-phosphate + D-Fructose 6-phosphate. Reaction R08575 (RAK1035_2694), as in step 2 of reaction sequence 2.
Step 8: D-Erythrose 4-phosphate + D-Xylulose 5-phosphate <=> D-Fructose 6-phosphate + D-Glyceraldehyde 3-phosphate. Reaction R01067 (RAK1035_3563), as in step 1 of reaction sequence 2.
Step 9: D-Fructose 6-phosphate <=> alpha-D-Glucose 6-phosphate. alpha-D-Glucose 6-phosphate <=> D-Fructose 6-phosphate (R13199, EC 5.3.1.9). Catalysed by glucose-6-phosphate isomerase: RAK1035_3415.
Step 10: alpha-D-Glucose 6-phosphate <=> beta-D-Glucose 6-phosphate (R02739, EC 5.3.1.9). Catalysed by glucose-6-phosphate isomerase: RAK1035_3415.

Further reactions:
* D-Fructose 1,6-bisphosphate <=> D-Glyceraldehyde 3-phosphate. D-Fructose 1,6-bisphosphate <=> Glycerone phosphate + D-Glyceraldehyde 3-phosphate (R01068, EC 4.1.2.13). Catalysed by fructose-bisphosphate aldolase, class I: RAK1035_3539.
* D-Ribose 5-phosphate <=> 5-Phospho-alpha-D-ribose 1-diphosphate. ATP + D-Ribose 5-phosphate <=> AMP + 5-Phospho-alpha-D-ribose 1-diphosphate (R01049, EC 2.7.6.1). Catalysed by ribose-phosphate pyrophosphokinase: RAK1035_2003, RAK1035_4096.
* D-Fructose 1,6-bisphosphate => D-Fructose 6-phosphate. D-Fructose 1,6-bisphosphate + H2O <=> D-Fructose 6-phosphate + Orthophosphate (R00762, EC 3.1.3.11). Catalysed by fructose-1,6-bisphosphatase II / sedoheptulose-1,7-bisphosphatase: RAK1035_3826.
* alpha-D-Glucose 6-phosphate <=> beta-D-Fructose 6-phosphate (R02740, EC 5.3.1.9). Catalysed by glucose-6-phosphate isomerase: RAK1035_3415.
* D-Glycerate => 2-Phospho-D-glycerate. D-Glycerate + ATP <=> 2-Phospho-D-glycerate + ADP (R08572, EC 2.7.1.165). Catalysed by glycerate 2-kinase: RAK1035_0699.
* D-Ribose <=> D-Ribose 5-phosphate. ATP + D-Ribose <=> ADP + D-Ribose 5-phosphate (R01051, EC 2.7.1.15). Catalysed by ribokinase: RAK1035_1108.
* alpha-D-Ribose 1-phosphate <=> D-Ribose 5-phosphate (R01057, EC 5.4.2.2). Catalysed by phosphomannomutase / phosphoglucomutase: RAK1035_0191.
* Deoxyribose <=> 2-Deoxy-D-ribose 5-phosphate. 2-Deoxy-D-ribose 5-phosphate + ADP <=> Deoxyribose + ATP (R02750, EC 2.7.1.15). Catalysed by ribokinase: RAK1035_1108.
* D-Ribose 1,5-bisphosphate => 5-Phospho-alpha-D-ribose 1-diphosphate. D-Ribose 1,5-bisphosphate + ATP <=> 5-Phospho-alpha-D-ribose 1-diphosphate + ADP (R06836, EC 2.7.4.23). Catalysed by ribose 1,5-bisphosphokinase: RAK1035_0269.

Other genes on the map:
* RAK1035_0236: Ribose 5-phosphate isomerase

This pathway is Pentose phosphate pathway - Roseovarius sp. AK1035.
KEGG pathway rok00030
Class: Metabolism > Carbohydrate metabolism

The pentose phosphate pathway is a process of glucose turnover that produces NADPH as reducing equivalents and pentoses as essential parts of nucleotides. There are two different phases in the pathway. One is irreversible oxidative phase in which glucose-6P is converted to ribulose-5P by oxidative decarboxylation, and NADPH is generated. The other is reversible non-oxidative phase in which phosphorylated sugars are interconverted to generate xylulose-5P, ribulose-5P, and ribose-5P. Phosphoribosyl pyrophosphate (PRPP) formed from ribose-5P is an activated compound used in the biosynthesis of histidine and purine/pyrimidine nucleotides. This pathway map also shows the Entner-Doudoroff pathway where 6-P-gluconate is dehydrated and then cleaved into pyruvate and glyceraldehyde-3P.

Modules complete in this genome:
* PRPP biosynthesis, ribose-5P => PRPP (M00005)
* Pentose phosphate pathway, oxidative phase, glucose-6P => ribulose-5P (M00006)
* Pentose phosphate pathway, non-oxidative phase, fructose-6P => ribose-5P (M00007)
* Entner-Doudoroff pathway, glucose-6P => glyceraldehyde-3P + pyruvate (M00008)
